Polyketide sugar unit biosynthesis - Hydrocurvibacter sulfurireducens
KEGG pathway hsj00523
Organism: Hydrocurvibacter sulfurireducens (Prokaryotes > Bacteria > Campylobacterota > Hydrocurvibacte)
Genes are placed on KEGG's reference pathway by orthology. The organism may not use every step.
Only part of this genome's gene assignments is listed here.
Class: Metabolism > Metabolism of terpenoids and polyketides

## Reactions
dTDP-glucose => dTDP-4-oxo-6-deoxy-D-glucose. dTDP-glucose <=> dTDP-4-oxo-6-deoxy-D-glucose + H2O (R06513, EC 4.2.1.46). Catalysed by dTDP-glucose 4,6-dehydratase: rfbB (WCY03_11130).

## Modules complete in this genome
dTDP-L-Rha biosynthesis, Glc-1P => dTDP-L-Rha (M00793)
